Molybdopterin biosynthesis in Flavobacterium franklandianum

Class: Cofactor biosynthesis. Proteins placed by automatic annotation (unreviewed entries).

Member: molybdopterin adenylyltransferase (EC 2.7.7.75). Genes: FNW17_07470 (A0A553CM99)
  molybdopterin + ATP + H(+) = adenylyl-molybdopterin + diphosphate [RHEA:31331]
Member: molybdopterin molybdotransferase (EC 2.10.1.1). Genes: FNW17_07435 (A0A553CMA4)
  adenylyl-molybdopterin + molybdate = Mo-molybdopterin + AMP + H(+) [RHEA:35047]
Member: GTP 3',8-cyclase (EC 4.1.99.22). Genes: moaA (FNW17_07430, A0A553CMN0)
  GTP + AH2 + S-adenosyl-L-methionine = (8S)-3',8-cyclo-7,8-dihydroguanosine 5'-triphosphate + 5'-deoxyadenosine + L-methionine + A + H(+) [RHEA:49576]
